Organism: Sus scrofa

Inferred computationally, by protein orthology, from the curated human pathway; names of forms and residue numbers follow that pathway's proteins.

Steps:

Step 1: CSF3 dimer:2xK48polyUb-K655,p-4Y-CSF3R:LYN:p-Y-JAK1:p-JAK2:p-Y-SYK:p-HCK:p-TYK2 translocates from the endocytic vesicle membrane to the lysosomal membrane
CSF3 dimer:2xK48polyUb-K655,p-4Y-CSF3R:LYN:p-Y-JAK1:p-JAK2:p-Y-SYK:p-HCK:p-TYK2 [endocytic vesicle membrane] => CSF3 dimer:2xK48polyUb-K655,p-4Y-CSF3R:LYN:p-Y-JAK1:p-JAK2:p-Y-SYK:p-HCK:p-TYK2 [lysosomal membrane]
Where:
  CSF3 dimer:2xK48polyUb-K655,p-4Y-CSF3R:LYN:p-Y-JAK1:p-JAK2:p-Y-SYK:p-HCK:p-TYK2 = complex of p-Y-SYK, p-JAK2, p-TYK2, p-HCK, CSF3 dimer:2xK48polyUb-K655,p-4Y-CSF3R:LYN:p-Y-JAK1
  p-Y-SYK: with O4'-phospho-L-tyrosine
  p-JAK2: with phosphorylated residue
  p-TYK2: with phosphorylated residue
  p-HCK: with phosphorylated residue
  CSF3 dimer:2xK48polyUb-K655,p-4Y-CSF3R:LYN:p-Y-JAK1 = complex of CSF3 dimer:K48polyUb-K655,p-4Y-CSF3R:LYN:p-Y-JAK1, K48polyUb-K655, p-4Y-CSF3R:LYN:p-Y-JAK1
  CSF3 dimer:K48polyUb-K655,p-4Y-CSF3R:LYN:p-Y-JAK1 = complex of CSF3 dimer, K48polyUb-K655, p-4Y-CSF3R:LYN:p-Y-JAK1
  CSF3 dimer = complex of 2 CSF3
  K48polyUb-K655, p-4Y-CSF3R:LYN:p-Y-JAK1 = complex of p-Y-JAK1, MyrG2-PalmC3-LYN, phospho-CSF3R
  p-Y-JAK1: with O4'-phospho-L-tyrosine
  MyrG2-PalmC3-LYN: with N-myristoylglycine at 2, S-palmitoyl-L-cysteine at 3
  phospho-CSF3R: with O4'-phospho-L-tyrosine at 727, O4'-phospho-L-tyrosine at 752, O4'-phospho-L-tyrosine at 767, O4'-phospho-L-tyrosine at 787, ubiquitinylated lysine at 655
References, PMID: 17363902, 19453968, 14512302

Participating genes (8): CSF3, CSF3R, HCK, JAK1, JAK2, LYN, SYK, TYK2

Name of the pathway: Inactivation of CSF3 (G-CSF) signaling
Reactome R-SSC-9705462

Parent pathway: Signaling by CSF3 (G-CSF)

References, PMID: 17363902, 20237318, 23276911, 12133942, 19453968, 9885206, 15107455, 14512302